Pathway: Pentose phosphate pathway - Zygotorulaspora mrakii
KEGG pathway zmk00030
Organism: Zygotorulaspora mrakii (Eukaryotes > Fungi > Ascomycetes > Saccharomycetes)
Genes are placed on KEGG's reference pathway by orthology. The organism may not use every step.
Only part of this genome's gene assignments is listed here.
Class: Metabolism > Carbohydrate metabolism

The pentose phosphate pathway is a process of glucose turnover that produces NADPH as reducing equivalents and pentoses as essential parts of nucleotides. There are two different phases in the pathway. One is irreversible oxidative phase in which glucose-6P is converted to ribulose-5P by oxidative decarboxylation, and NADPH is generated. The other is reversible non-oxidative phase in which phosphorylated sugars are interconverted to generate xylulose-5P, ribulose-5P, and ribose-5P. Phosphoribosyl pyrophosphate (PRPP) formed from ribose-5P is an activated compound used in the biosynthesis of histidine and purine/pyrimidine nucleotides. This pathway map also shows the Entner-Doudoroff pathway where 6-P-gluconate is dehydrated and then cleaved into pyruvate and glyceraldehyde-3P.

Pentose phosphate pathway (Pentose phosphate cycle) (module M00004, complete in this genome):
1) beta-D-Glucose 6-phosphate => D-Glucono-1,5-lactone 6-phosphate. beta-D-Glucose 6-phosphate + NADP+ <=> D-Glucono-1,5-lactone 6-phosphate + NADPH + H+ (R02736, EC 1.1.1.363, 1.1.1.49). Catalysed by glucose-6-phosphate 1-dehydrogenase: HG535_0D00260. Alternatively: beta-D-Glucose 6-phosphate + NAD+ <=> D-Glucono-1,5-lactone 6-phosphate + NADH + H+ (R10907, EC 1.1.1.363). Catalysed by glucose-6-phosphate 1-dehydrogenase: HG535_0D00260.
2) D-Glucono-1,5-lactone 6-phosphate => 6-Phospho-D-gluconate. D-Glucono-1,5-lactone 6-phosphate + H2O <=> 6-Phospho-D-gluconate (R02035, EC 3.1.1.31). Catalysed by 6-phosphogluconolactonase: HG535_0A07490, HG535_0E00970.
3) 6-Phospho-D-gluconate => D-Ribulose 5-phosphate. 6-Phospho-D-gluconate + NADP+ <=> D-Ribulose 5-phosphate + CO2 + NADPH + H+ (R01528, EC 1.1.1.44). Catalysed by 6-phosphogluconate dehydrogenase: HG535_0E00750. Alternatively: 6-Phospho-D-gluconate + NAD+ <=> D-Ribulose 5-phosphate + CO2 + NADH + H+ (R10221, EC 1.1.1.343). Catalysed by 6-phosphogluconate dehydrogenase: HG535_0E00750.
4) D-Ribulose 5-phosphate <=> D-Xylulose 5-phosphate (R01529, EC 5.1.3.1). Catalysed by ribulose-phosphate 3-epimerase: HG535_0H00660.
5) From the product of step 3: D-Ribulose 5-phosphate <=> D-Ribose 5-phosphate. D-Ribose 5-phosphate <=> D-Ribulose 5-phosphate (R01056, EC 5.3.1.6). Catalysed by ribose 5-phosphate isomerase A: HG535_0A03050.
6) D-Ribose 5-phosphate + D-Xylulose 5-phosphate <=> Sedoheptulose 7-phosphate + D-Glyceraldehyde 3-phosphate. Sedoheptulose 7-phosphate + D-Glyceraldehyde 3-phosphate <=> D-Ribose 5-phosphate + D-Xylulose 5-phosphate (R01641, EC 2.2.1.1). Catalysed by transketolase: HG535_0A02120.
7) Sedoheptulose 7-phosphate + D-Glyceraldehyde 3-phosphate <=> D-Erythrose 4-phosphate + D-Fructose 6-phosphate (R08575, EC 2.2.1.2). Catalysed by transaldolase: HG535_0A08710.
8) D-Erythrose 4-phosphate + D-Xylulose 5-phosphate <=> D-Fructose 6-phosphate + D-Glyceraldehyde 3-phosphate. D-Fructose 6-phosphate + D-Glyceraldehyde 3-phosphate <=> D-Erythrose 4-phosphate + D-Xylulose 5-phosphate (R01067, EC 2.2.1.1). Catalysed by transketolase: HG535_0A02120.
9) D-Fructose 6-phosphate <=> alpha-D-Glucose 6-phosphate. alpha-D-Glucose 6-phosphate <=> D-Fructose 6-phosphate (R13199, EC 5.3.1.9). Catalysed by glucose-6-phosphate isomerase: HG535_0A05670.
10) alpha-D-Glucose 6-phosphate <=> beta-D-Glucose 6-phosphate (R02739, EC 5.3.1.9). Catalysed by glucose-6-phosphate isomerase: HG535_0A05670.

Formaldehyde assimilation, ribulose monophosphate pathway (module M00345, partly present):
1) D-Ribulose 5-phosphate + Formaldehyde <=> D-arabino-Hex-3-ulose 6-phosphate. Reaction R05338.
2) D-arabino-Hex-3-ulose 6-phosphate <=> D-Fructose 6-phosphate. Reaction R05339.
3) D-Fructose 6-phosphate => D-Fructose 1,6-bisphosphate. ATP + D-Fructose 6-phosphate <=> ADP + D-Fructose 1,6-bisphosphate (R00756, EC 2.7.1.11). Catalysed by 6-phosphofructokinase 1: HG535_0A07030, HG535_0E01040.
4) D-Fructose 1,6-bisphosphate <=> D-Glyceraldehyde 3-phosphate. D-Fructose 1,6-bisphosphate <=> Glycerone phosphate + D-Glyceraldehyde 3-phosphate (R01068, EC 4.1.2.13). Catalysed by fructose-bisphosphate aldolase, class II: HG535_0C05340.

Further reactions:
* D-Ribose 5-phosphate <=> 5-Phospho-alpha-D-ribose 1-diphosphate. ATP + D-Ribose 5-phosphate <=> AMP + 5-Phospho-alpha-D-ribose 1-diphosphate (R01049, EC 2.7.6.1). Catalysed by ribose-phosphate pyrophosphokinase: HG535_0B06740, HG535_0C02720, HG535_0D04070, HG535_0H01490.
* D-Fructose 1,6-bisphosphate => D-Fructose 6-phosphate. D-Fructose 1,6-bisphosphate + H2O <=> D-Fructose 6-phosphate + Orthophosphate (R00762, EC 3.1.3.11). Catalysed by fructose-1,6-bisphosphatase I: HG535_0F01490.
* alpha-D-Glucose 6-phosphate <=> beta-D-Fructose 6-phosphate (R02740, EC 5.3.1.9). Catalysed by glucose-6-phosphate isomerase: HG535_0A05670.
* D-Gluconic acid => 6-Phospho-D-gluconate. ATP + D-Gluconic acid <=> ADP + 6-Phospho-D-gluconate (R01737, EC 2.7.1.12). Catalysed by gluconokinase: HG535_0C01570.
* D-Ribose <=> D-Ribose 5-phosphate. ATP + D-Ribose <=> ADP + D-Ribose 5-phosphate (R01051, EC 2.7.1.15). Catalysed by ribokinase: HG535_0A01550.
* alpha-D-Ribose 1-phosphate <=> D-Ribose 5-phosphate (R01057, EC 5.4.2.2). Catalysed by phosphoglucomutase: HG535_0A07760, HG535_0D03070, HG535_0F02860.
* Deoxyribose <=> 2-Deoxy-D-ribose 5-phosphate. 2-Deoxy-D-ribose 5-phosphate + ADP <=> Deoxyribose + ATP (R02750, EC 2.7.1.15). Catalysed by ribokinase: HG535_0A01550.

Modules complete in this genome:
* Pentose phosphate pathway (Pentose phosphate cycle) (M00004)
* PRPP biosynthesis, ribose-5P => PRPP (M00005)
* Pentose phosphate pathway, oxidative phase, glucose-6P => ribulose-5P (M00006)
* Pentose phosphate pathway, non-oxidative phase, fructose-6P => ribose-5P (M00007)
